Chlorocyclohexane and chlorobenzene degradation - Halomonas profundus
KEGG pathway hpro00361
Organism: Halomonas profundus (Prokaryotes > Bacteria > other Gammaproteobacteria > Halomonas)
Derived from the reference map by orthology, which does not show that the pathway is active here.
Class: Metabolism > Xenobiotics biodegradation and metabolism

[Reactions]
* Chloroacetic acid => Glycolate. Chloroacetic acid + H2O <=> Glycolate + Hydrochloric acid (R05287, EC 3.8.1.2, 3.8.1.3). Catalysed by 2-haloacid dehalogenase: LMS44_15365, LMS44_16930; haloacetate dehalogenase: LMS44_17020.
* 4-Chlorocatechol => 3-Chloro-cis,cis-muconate. 4-Chlorocatechol + Oxygen <=> 3-Chloro-cis,cis-muconate (R04258, EC 1.13.11.1). Catalysed by catechol 1,2-dioxygenase: catA (LMS44_22880), catA (LMS44_22950).
* 3-Chloro-cis,cis-muconate => Protoanemonin. 3-Chloro-cis,cis-muconate <=> Protoanemonin + Hydrochloric acid + CO2 (R05390, EC 5.5.1.1). Catalysed by muconate cycloisomerase: LMS44_22960.
* Tetrachlorocatechol => Tetrachloro-cis,cis-muconate. Tetrachlorocatechol + Oxygen <=> Tetrachloro-cis,cis-muconate (R09134, EC 1.13.11.1). Catalysed by catechol 1,2-dioxygenase: catA.
